A KEGG organism pathway
Organism: Corynebacterium liangguodongii (Prokaryotes > Bacteria > Actinomycetota > Corynebacterium)
The steps and any description are KEGG's general ones. This genome's genes are matched to them by orthology.

## Reaction sequence 1 (genes listed for only part of it)
1. GTP => 2,5-Diamino-6-(5-phospho-D-ribosylamino)pyrimidin-4(3H)-one. GTP + 4 H2O <=> Formate + 2,5-Diamino-6-(5-phospho-D-ribosylamino)pyrimidin-4(3H)-one + 2 Orthophosphate (R00425, EC 3.5.4.25). Catalysed by 3,4-dihydroxy 2-butanone 4-phosphate synthase / GTP cyclohydrolase II: C3E79_05875.
2. 2,5-Diamino-6-(5-phospho-D-ribosylamino)pyrimidin-4(3H)-one => 5-Amino-6-(5'-phosphoribosylamino)uracil. 2,5-Diamino-6-(5-phospho-D-ribosylamino)pyrimidin-4(3H)-one + H2O <=> 5-Amino-6-(5'-phosphoribosylamino)uracil + Ammonia (R03459, EC 3.5.4.26). Catalysed by diaminohydroxyphosphoribosylaminopyrimidine deaminase / 5-amino-6-(5-phosphoribosylamino)uracil reductase: ribD (C3E79_05885).
3. 5-Amino-6-(5'-phosphoribosylamino)uracil => 5-Amino-6-(5'-phospho-D-ribitylamino)uracil. 5-Amino-6-(5'-phospho-D-ribitylamino)uracil + NADP+ <=> 5-Amino-6-(5'-phosphoribosylamino)uracil + NADPH + H+ (R03458, EC 1.1.1.193). Catalysed by diaminohydroxyphosphoribosylaminopyrimidine deaminase / 5-amino-6-(5-phosphoribosylamino)uracil reductase: ribD.
4. 5-Amino-6-(5'-phospho-D-ribitylamino)uracil => 5-Amino-6-(1-D-ribitylamino)uracil. Reaction R07280. No gene is listed for this step.
5. New starting compound: D-Ribulose 5-phosphate => L-3,4-Dihydroxybutan-2-one 4-phosphate. D-Ribulose 5-phosphate <=> L-3,4-Dihydroxybutan-2-one 4-phosphate + Formate (R07281, EC 4.1.99.12). Catalysed by 3,4-dihydroxy 2-butanone 4-phosphate synthase / GTP cyclohydrolase II: C3E79_05875.
6. 5-Amino-6-(1-D-ribitylamino)uracil + L-3,4-Dihydroxybutan-2-one 4-phosphate => 6,7-Dimethyl-8-(D-ribityl)lumazine. 5-Amino-6-(1-D-ribitylamino)uracil + L-3,4-Dihydroxybutan-2-one 4-phosphate <=> 6,7-Dimethyl-8-(D-ribityl)lumazine + 2 H2O + Orthophosphate (R04457, EC 2.5.1.78). Catalysed by 6,7-dimethyl-8-ribityllumazine synthase: C3E79_05870.
7. 6,7-Dimethyl-8-(D-ribityl)lumazine => Riboflavin. 2 6,7-Dimethyl-8-(D-ribityl)lumazine <=> Riboflavin + 5-Amino-6-(1-D-ribitylamino)uracil (R00066, EC 2.5.1.9). Catalysed by riboflavin synthase: C3E79_05880.
8. Riboflavin => FMN. ATP + Riboflavin <=> ADP + FMN (R00549, EC 2.7.1.26). Catalysed by riboflavin kinase / FMN adenylyltransferase: C3E79_06765.
9. FMN => FAD. ATP + FMN <=> Diphosphate + FAD (R00161, EC 2.7.7.2). Catalysed by riboflavin kinase / FMN adenylyltransferase: C3E79_06765.

## Further reactions
  FMN => Reduced FMN. Reduced FMN + NADP+ <=> FMN + NADPH + H+ (R05706, EC 1.5.1.38). Catalysed by FMN reductase: C3E79_06140.

Name of this pathway: Riboflavin metabolism - Corynebacterium liangguodongii
KEGG pathway clia00740
Class: Metabolism > Metabolism of cofactors and vitamins
